Pathway: D-Amino acid metabolism - Trichodesmium erythraeum
KEGG pathway ter00470
Organism: Trichodesmium erythraeum (Prokaryotes > Bacteria > Cyanobacteriota > Trichodesmium)
The steps and any description are KEGG's general ones. This genome's genes are matched to them by orthology.
Class: Metabolism > Metabolism of other amino acids

[Reactions]
L-Alanine <=> D-Alanine (R00401, EC 5.1.1.1). Catalysed by alanine racemase: Tery_1583.
D-Alanine => D-Alanyl-D-alanine. ATP + 2 D-Alanine <=> ADP + Orthophosphate + D-Alanyl-D-alanine (R01150, EC 6.3.2.4). Catalysed by D-alanine-D-alanine ligase: Tery_2970, Tery_2971, Tery_4217.
D-Glutamine => D-Glutamate. D-Glutamine + H2O <=> D-Glutamate + Ammonia (R01579, EC 3.5.1.2). Catalysed by glutaminase: Tery_3991; phosphoribosylformylglycinamidine synthase subunit PurQ / glutaminase: Tery_1955.
D-Glutamate => UDP-N-acetylmuramoyl-L-alanyl-D-glutamate. ATP + UDP-N-acetylmuramoyl-L-alanine + D-Glutamate <=> ADP + Orthophosphate + UDP-N-acetylmuramoyl-L-alanyl-D-glutamate (R02783, EC 6.3.2.9). Catalysed by UDP-N-acetylmuramoylalanine--D-glutamate ligase: Tery_4482.
L-Glutamate <=> D-Glutamate (R00260, EC 5.1.1.3). Catalysed by glutamate racemase: Tery_0161.
LL-2,6-Diaminoheptanedioate <=> meso-2,6-Diaminoheptanedioate (R02735, EC 5.1.1.7). Catalysed by diaminopimelate epimerase: Tery_1173.
meso-2,6-Diaminoheptanedioate => L-Lysine. meso-2,6-Diaminoheptanedioate <=> L-Lysine + CO2 (R00451, EC 4.1.1.20). Catalysed by diaminopimelate decarboxylase: Tery_2435.
